# RNA biosynthesis > transcriptional regulation > bZIP  transcription factor superfamily > TGA transcription factor activity

Organism: Aegilops tauschii
Source: MapMan bin assignment (PLAZA 5.0)

RNA biosynthesis > transcriptional regulation > bZIP  transcription factor superfamily > TGA transcription factor activity > transcription factor (TGA) (10):
AET4Gv20469800, AET6Gv20418100, AET2Gv20195300, AET4Gv20278300, AET1Gv20664600, AET3Gv20757200, AET3Gv20832700, AET5Gv20435800, AET2Gv21163500, AET3Gv20431600

RNA biosynthesis > transcriptional regulation > bZIP  transcription factor superfamily > TGA transcription factor activity > transcriptional co-activator (BOP) (2):
AET5Gv20354800, AET3Gv21117800

Identifier: 15.5.4.4
Parent bin: RNA biosynthesis > transcriptional regulation > bZIP  transcription factor superfamily
Child terms with annotated genes: RNA biosynthesis > transcriptional regulation > bZIP  transcription factor superfamily > TGA transcription factor activity > transcription factor (TGA) (10); RNA biosynthesis > transcriptional regulation > bZIP  transcription factor superfamily > TGA transcription factor activity > transcriptional co-activator (BOP) (2)
